Organism: Acer truncatum
Source: MapMan bin assignment (PLAZA 5.0)

Genes assigned to this bin (1):
- Atru.chr9.2321

MapMan bin: Solute transport > carrier-mediated transport > plastidial nitrite transporter (NITR2)
Identifier: 24.2.23
Parent bin: Solute transport > carrier-mediated transport
